Tyrosine metabolism in Lascolabacillus massiliensis DSM 100190
Subsystem of AGORA2 Lascolabacillus massiliensis DSM 100190, a genome-scale metabolic model of Lascolabacillus massiliensis DSM 100190, version 2.01. It holds 4 reactions and 8 genes.
Reactions are grouped by the subsystem they have in other AGORA2 strains.

- 4-fumarylacetoacetate(2-) + H2O → Acetoacetate + Fumarate + H+ in the cytoplasm. Fumarylacetoacetase (EC 3.7.1.2), encoded by BN1354_RS11270.
- NAD+ + Prephenate → 3-(4-hydroxyphenyl)pyruvate + CO2 + NADH in the cytoplasm. prephenate dehydrogenase (EC 1.3.1.12), encoded by BN1354_RS11335 or BN1354_RS10980.
- 2-Oxoglutarate + L-tyrosine ⇌ 3-(4-hydroxyphenyl)pyruvate + L-glutamate in the cytoplasm. Tyrosine Transaminase (EC 2.6.1.1, 2.6.1.5, 2.6.1.57, 2.6.1.9), encoded by BN1354_RS11325 or BN1354_RS11580 or BN1354_RS03595 or BN1354_RS11325 or BN1354_RS11325 or BN1354_RS05435 or BN1354_RS01170.
- NADP+ + Prephenate → 3-(4-hydroxyphenyl)pyruvate + CO2 + NADPH in the cytoplasm. PrephenateNADP+ oxidoreductase(decarboxylating) (EC 1.3.1.13), encoded by BN1354_RS11335.

Genes: BN1354_RS11270, BN1354_RS11335, BN1354_RS10980, BN1354_RS11325, BN1354_RS11580, BN1354_RS03595, BN1354_RS05435, BN1354_RS01170